# Acarbose and validamycin biosynthesis - Nitrosococcus halophilus
KEGG pathway nhl00525
Organism: Nitrosococcus halophilus (Prokaryotes > Bacteria > other Gammaproteobacteria > Nitrosococcus)
Derived from the reference map by orthology, which does not show that the pathway is active here.
Class: Metabolism > Biosynthesis of other secondary metabolites

Reactions
  D-Glucose 1-phosphate => dTDP-glucose. dTTP + D-Glucose 1-phosphate <=> Diphosphate + dTDP-glucose (R02328, EC 2.7.7.24). Catalysed by glucose-1-phosphate thymidylyltransferase: Nhal_2217.
  dTDP-glucose => dTDP-4-oxo-6-deoxy-D-glucose. dTDP-glucose <=> dTDP-4-oxo-6-deoxy-D-glucose + H2O (R06513, EC 4.2.1.46). Catalysed by dTDP-glucose 4,6-dehydratase: Nhal_2216.
